One subsystem of AGORA2 Lactobacillus oligofermentans DSM 15707 LMG 22743, a genome-scale metabolic model of Lactobacillus oligofermentans DSM 15707 LMG 22743, version 2.01: 51 reactions and 29 genes.
Reactions are grouped by the subsystem they have in other AGORA2 strains.

1. Adenylate Kinase, EC 2.7.4.3
   AMP + ATP <-> 2 ADP  (cytoplasm)
   Genes: FC70_RS04195

2. ADPribose Diphosphatase, EC 3.6.1.13
   ADPribose + H2O -> AMP + 2 H+ + alpha-D-Ribose 5-phosphate  (cytoplasm)
   Genes: FC70_RS07260

3. 3, 5-Bisphosphate Nucleotidase, EC 3.1.3.7, 3.1.3.97
   H2O + adenosine 3,5-bismonophosphate(4-) -> AMP + phosphate  (cytoplasm)

4. ATPcytidine 5-Phosphotransferase, EC 2.7.1.213, 2.7.1.48
   ATP + Cytidine -> ADP + CMP + H+  (cytoplasm)
   Genes: FC70_RS02850

5. cytidine kinase (GTP), EC 2.7.1.213, 2.7.1.48
   Cytidine + GTP -> CMP + GDP + H+  (cytoplasm)
   Genes: FC70_RS02850

6. Cytidylate Kinase (CMP), EC 2.7.4.14, 2.7.4.25
   ATP + CMP <-> ADP + CDP  (cytoplasm)
   Genes: FC70_RS08335

7. Nucleoside-Diphosphate Kinase (ATP:CDP), EC 2.7.4.6
   ATP + CDP <-> ADP + CTP  (cytoplasm)
   Genes: FC70_RS00370

8. ribonucleoside-triphosphate reductase (CTP), EC 1.17.4.2
   CTP + Reduced thioredoxin -> dCTP + H2O + Oxidized thioredoxin  (cytoplasm)
   Genes: FC70_RS03570

9. Nucleoside-Diphosphate Kinase (ATP:dCDP), EC 2.7.4.6
   ATP + dCDP <-> ADP + dCTP  (cytoplasm)
   Genes: FC70_RS00370

10. Ribonucleoside-Diphosphate Reductase (CDP), EC 1.17.4.1
   CDP + Reduced thioredoxin -> dCDP + H2O + Oxidized thioredoxin  (cytoplasm)
   Genes: FC70_RS01225 and FC70_RS07285 and FC70_RS01230

11. Cytidylate Kinase (dCMP), EC 2.7.4.13, 2.7.4.14, 2.7.4.25
   ATP + dCMP <-> ADP + dCDP  (cytoplasm)
   Genes: FC70_RS08335

12. Deoxyadenosine Kinase, EC 2.7.1.145, 2.7.1.74, 2.7.1.76
   ATP + 2-deoxyadenosine -> ADP + dAMP(2-) + H+  (cytoplasm)
   Genes: (FC70_RS04395 or FC70_RS03400) and (FC70_RS03400 or FC70_RS04395)

13. ATP:AMP Phosphotransferase Ec:2.7.4.11
   ATP + dAMP(2-) <-> ADP + dADP  (cytoplasm)
   Genes: FC70_RS04195

14. guanylate kinase (GMPdATP), EC 2.7.4.8
   dATP + GMP <-> dADP + GDP  (cytoplasm)
   Genes: FC70_RS04800 or FC70_RS08800

15. Nucleoside-Diphosphate Kinase (ATP:dADP), EC 2.7.4.6
   ATP + dADP <-> ADP + dATP  (cytoplasm)
   Genes: FC70_RS00370

16. Deoxyuridine Kinase (ATP:Deoxyuridine), EC 2.7.1.145, 2.7.1.21
   ATP + Deoxyuridine -> ADP + dUMP + H+  (cytoplasm)
   Genes: FC70_RS01790

17. Thymidylate Synthase, EC 2.1.1.45
   dUMP + 5,10-Methylenetetrahydrofolate -> 7,8-Dihydrofolate + dTMP  (cytoplasm)
   Genes: FC70_RS08380

18. DTMP Kinase, EC 2.7.4.12, 2.7.4.13, 2.7.4.9
   ATP + dTMP -> ADP + dTDP  (cytoplasm)
   Genes: FC70_RS01270

19. Nucleoside-Diphosphate Kinase (ATP:dTDP), EC 2.7.4.6
   ATP + dTDP <-> ADP + dTTP  (cytoplasm)
   Genes: FC70_RS00370

20. Deoxyuridine Phosphorylase, EC 2.4.2.1, 2.4.2.2, 2.4.2.3, 2.4.2.4
   Deoxyuridine + phosphate <-> 2-Deoxy-D-ribose 1-phosphate + uracil  (cytoplasm)
   Genes: FC70_RS00345 or FC70_RS00335

21. Guanosine ribohydrolase, EC 3.2.2.1
   Guanosine + H2O -> Guanine + D-ribose  (cytoplasm)
   Genes: FC70_RS05115 or FC70_RS00605 or FC70_RS08025

22. Inosine hydrolase, EC 3.2.2.8
   H2O + Inosine -> Hypoxanthine + D-ribose  (cytoplasm)
   Genes: FC70_RS05115 or FC70_RS08025 or FC70_RS00605

23. Nucleoside-Diphosphate Kinase (ATP:GDP), EC 2.7.4.6
   ATP + GDP <-> ADP + GTP  (cytoplasm)
   Genes: FC70_RS00370

24. Nucleoside-Diphosphate Kinase (ATP:UDP), EC 2.7.4.6
   ATP + UDP <-> ADP + UTP  (cytoplasm)
   Genes: FC70_RS00370

25. CTP Synthase (NH3), EC 6.3.4.2
   ATP + Ammonium + UTP -> ADP + CTP + 2 H+ + phosphate  (cytoplasm)
   Genes: FC70_RS00135

26. UTPcytidine 5-phosphotransferase, EC 2.7.1.48
   Cytidine + UTP -> CMP + H+ + UDP  (cytoplasm)
   Genes: FC70_RS02850

27. ribonucleoside-triphosphate reductase (UTP), EC 1.17.4.2
   Reduced thioredoxin + UTP -> dUTP + H2O + Oxidized thioredoxin  (cytoplasm)
   Genes: FC70_RS03570

28. Nucleoside-Diphosphate Kinase (ATP:dUDP), EC 2.7.4.6
   ATP + dUDP <-> ADP + dUTP  (cytoplasm)
   Genes: FC70_RS00370

29. Purine-Nucleoside Phosphorylase (Adenosine), EC 2.4.2.1
   Adenosine + phosphate <-> Adenine + alpha-D-Ribose 1-phosphate  (cytoplasm)
   Genes: FC70_RS00345

30. adenine deaminase, EC 3.5.4.2
   Adenine + H2O + H+ -> Hypoxanthine + Ammonium  (cytoplasm)
   Genes: FC70_RS03850

31. Purine-Nucleoside Phosphorylase (Xanthosine), EC 2.4.2.-, 2.4.2.1
   phosphate + xanthosine <-> alpha-D-Ribose 1-phosphate + Xanthine  (cytoplasm)
   Genes: FC70_RS00345

32. Ribonucleoside-Diphosphate Reductase (ADP), EC 1.17.4.1
   ADP + Reduced thioredoxin -> dADP + H2O + Oxidized thioredoxin  (cytoplasm)
   Genes: FC70_RS01230 and FC70_RS01225 and FC70_RS07285

33. Ribonucleoside-Diphosphate Reductase (GDP), EC 1.17.4.1
   GDP + Reduced thioredoxin -> dGDP + H2O + Oxidized thioredoxin  (cytoplasm)
   Genes: FC70_RS01225 and FC70_RS07285 and FC70_RS01230

34. Deoxyguanylate Kinase (dGMP:ATP), EC 2.7.4.12, 2.7.4.13, 2.7.4.8
   ATP + dGMP <-> ADP + dGDP  (cytoplasm)
   Genes: FC70_RS08800 or FC70_RS04800

35. Nucleoside-Diphosphate Kinase (ATP:dGDP), EC 2.7.4.6
   ATP + dGDP <-> ADP + dGTP  (cytoplasm)
   Genes: FC70_RS00370

36. Nucleoside triphosphate tripolyhydrolase, EC 3.1.5.1
   dGTP + H2O -> Deoxyguanosine + triphosphate(5-)  (cytoplasm)
   Genes: FC70_RS00155

37. ATP:Deoxyguanosine 5-Phosphotransferase, EC 2.7.1.113
   ATP + Deoxyguanosine -> ADP + dGMP + H+  (cytoplasm)
   Genes: (FC70_RS04395 or FC70_RS03400) and (FC70_RS03400 or FC70_RS04395)

38. adenylate kinase (Inorganic triphosphate), EC 2.7.4.3
   AMP + triphosphate(5-) <-> ADP + Diphosphate  (cytoplasm)
   Genes: FC70_RS04195

39. Ribonucleoside-Diphosphate Reductase (UDP), EC 1.17.4.1
   Reduced thioredoxin + UDP -> dUDP + H2O + Oxidized thioredoxin  (cytoplasm)
   Genes: FC70_RS07285 and FC70_RS01225 and FC70_RS01230

40. ribonucleoside-triphosphate reductase (ATP), EC 1.17.4.2
   ATP + Reduced thioredoxin -> dATP + H2O + Oxidized thioredoxin  (cytoplasm)
   Genes: FC70_RS03570

41. ribonucleoside-triphosphate reductase (GTP), EC 1.17.4.2
   GTP + Reduced thioredoxin -> dGTP + H2O + Oxidized thioredoxin  (cytoplasm)
   Genes: FC70_RS03570

42. Thymidine Kinase (ATP:Thymidine), EC 2.7.1.145, 2.7.1.21
   ATP + Thymidine -> ADP + dTMP + H+  (cytoplasm)
   Genes: FC70_RS01790

43. uridylate kinase (UMP), EC 2.7.4.22
   ATP + UMP -> ADP + UDP  (cytoplasm)

44. Xanthosine hydrolase, EC 3.2.2.8
   H2O + xanthosine -> D-ribose + Xanthine  (cytoplasm)
   Genes: FC70_RS05115 or FC70_RS00605 or FC70_RS08025

45. Adenylosuccinate Synthase, EC 6.3.4.4
   L-aspartate + GTP + IMP -> N6-(1,2-Dicarboxyethyl)-AMP + GDP + 2 H+ + phosphate  (cytoplasm)
   Genes: FC70_RS06915

46. ITPcytidine 5-phosphotransferase, EC 2.7.4.14
   Cytidine + ITP(3-) -> CMP + H+ + IDP(3-)  (cytoplasm)
   Genes: FC70_RS08335

47. Nucleoside-Diphosphate Kinase (ATP:IDP), EC 2.7.4.6
   ATP + IDP(3-) <-> ADP + ITP(3-)  (cytoplasm)
   Genes: FC70_RS00370

48. Guanylate Kinase (GMP:ATP), EC 2.7.4.8
   ATP + GMP <-> ADP + GDP  (cytoplasm)
   Genes: FC70_RS08800 or FC70_RS04800

49. GMP Reductase, EC 1.7.1.7
   GMP + 2 H+ + NADPH -> IMP + NADP+ + Ammonium  (cytoplasm)
   Genes: FC70_RS06910

50. IMP Dehydrogenase, EC 1.1.1.205
   H2O + IMP + NAD+ -> H+ + NADH + Xanthosine 5-phosphate  (cytoplasm)
   Genes: FC70_RS02205 or FC70_RS00565

51. GMP Synthase, EC 6.3.5.2
   ATP + L-glutamine + H2O + Xanthosine 5-phosphate -> AMP + L-glutamate + GMP + 2 H+ + Diphosphate  (cytoplasm)
   Genes: FC70_RS04675

Genes: FC70_RS03850, FC70_RS04195, FC70_RS07260, FC70_RS06915, FC70_RS00135, FC70_RS02850, FC70_RS08335, FC70_RS04395, FC70_RS03400, FC70_RS08800, FC70_RS04800, FC70_RS01270, FC70_RS01790, FC70_RS00345, FC70_RS00335, FC70_RS06910, FC70_RS04675, FC70_RS05115, FC70_RS00605, FC70_RS08025, FC70_RS02205, FC70_RS00565, FC70_RS00370, FC70_RS00155, FC70_RS01230, FC70_RS01225, FC70_RS07285, FC70_RS03570, FC70_RS08380

Subsystem: Nucleotide interconversion